IMP biosynthesis via salvage pathway in Solidesulfovibrio fructosivorans JJ]

Class: Purine metabolism. Proteins placed by automatic annotation (unreviewed entries).

Sub-pathway: IMP from hypoxanthine
Step 1 of 1: hypoxanthine phosphoribosyltransferase (EC 2.4.2.8). Genes: DesfrDRAFT_3536 (E1K0Y6)
  IMP + diphosphate = hypoxanthine + 5-phospho-alpha-D-ribose 1-diphosphate [RHEA:17973]
  GMP + diphosphate = guanine + 5-phospho-alpha-D-ribose 1-diphosphate [RHEA:25424]
